A KEGG organism pathway
Organism: Brevibacillus sedimenti (Prokaryotes > Bacteria > Bacilli > Brevibacillus)
Derived from the reference map by orthology, which does not show that the pathway is active here.
Only part of this genome's gene assignments is listed here.

## Genes
* IRT44_01320: dihydrofolate reductase [K00287; EC 1.5.1.3]
* metH (IRT44_13135): methionine synthase [K00548; EC 2.1.1.13]
* IRT44_01325: thymidylate synthase [K00560; EC 2.1.1.45]
* IRT44_04185: serine hydroxymethyltransferase [K00600; EC 2.1.2.1]
* IRT44_07425: 5-formyltetrahydrofolate cyclo-ligase [K01934; EC 6.3.3.2]

Name of this pathway: Folate transport and metabolism - Brevibacillus sedimenti
KEGG pathway ased04981
Class: Organismal Systems > Digestive system
